# Ascorbate and aldarate metabolism - Paracoccus marcusii
KEGG pathway pmau00053
Organism: Paracoccus marcusii (Prokaryotes > Bacteria > Alphaproteobacteria > Paracoccus)
Genes are placed on KEGG's reference pathway by orthology. The organism may not use every step.
Class: Metabolism > Carbohydrate metabolism

UDP-GlcA/GalA biosynthesis, UDP-Glc => UDP-GlcA => UDP-GalA (module M00999, complete in this genome):
1) UDP-glucose => UDP-glucuronate. UDP-glucose + H2O + 2 NAD+ <=> UDP-glucuronate + 2 NADH + 2 H+ (R00286, EC 1.1.1.22). Catalysed by UDPglucose 6-dehydrogenase: ugd_1 (CP157_03387), ugd_2 (CP157_03563), ugd_3 (CP157_03944).
2) UDP-glucuronate <=> UDP-D-galacturonate (R01385, EC 5.1.3.6). Catalysed by UDP-glucuronate 4-epimerase: galE1 (CP157_03605).

Further reactions:
- L-Galactose => L-Galactono-1,4-lactone. L-Galactose + NAD+ <=> L-Galactono-1,4-lactone + NADH + H+ (R07675, EC 1.1.1.122). Catalysed by D-threo-aldose 1-dehydrogenase: pld1 (CP157_02788).
- D-Glucuronolactone <=> D-Glucarate. D-Glucuronolactone + NAD+ + 2 H2O <=> D-Glucarate + NADH + H+ (R02957, EC 1.2.1.3). Catalysed by aldehyde dehydrogenase (NAD+): aldA (CP157_00569), betB_1 (CP157_01295), ald_2 (CP157_02905).
- 2,5-Dioxopentanoate <=> 2-Oxoglutarate. 2,5-Dioxopentanoate + NADP+ + H2O <=> 2-Oxoglutarate + NADPH + H+ (R00264, EC 1.2.1.3). Catalysed by aldehyde dehydrogenase (NAD+): aldA, betB_1, ald_2.
- L-Arabinonate <=> 2-Dehydro-3-deoxy-L-arabinonate. L-Arabinonate <=> 2-Dehydro-3-deoxy-L-arabinonate + H2O (R02522, EC 4.2.1.25). Catalysed by L-arabonate dehydrase: araC (CP157_03313).
- 3-Dehydro-L-gulonate => 3-Dehydro-L-gulonate 6-phosphate. 3-Dehydro-L-gulonate + ATP <=> 3-Dehydro-L-gulonate 6-phosphate + ADP (R07127, EC 2.7.1.53). Catalysed by L-xylulokinase: lyx (CP157_02329).

Modules complete in this genome:
- UDP-GlcA/GalA biosynthesis, UDP-Glc => UDP-GlcA => UDP-GalA (M00999)
